Organism: Methylosinus sporium. Proteins placed by automatic annotation (unreviewed entries).

Sub-pathway: XMP from IMP
Step 1 of 1: IMP dehydrogenase (EC 1.1.1.205). Genes: guaB (C5689_14645, A0A2U1SNA4)
  IMP + NAD(+) + H2O = XMP + NADH + H(+) [RHEA:11708]

Pathway: XMP biosynthesis via de novo pathway (purine metabolism) in Methylosinus sporium.
